Dimethylallyl diphosphate biosynthesis in Populus trichocarpa

Class: Isoprenoid biosynthesis. Proteins placed by automatic annotation (unreviewed entries).

Other members. Genes: IDI (B3GEM7), POPTR_019G053700 (A0A2K1WQ15)
